Organism: Emergencia timonensis. Proteins placed by automatic annotation (unreviewed entries).

Sub-pathway: FAD from FMN
Step 1 of 1: FAD synthase (EC 2.7.7.2); riboflavin kinase (EC 2.7.1.26). Genes: DW099_09055 (A0A415E4D3)
  FMN + ATP + H(+) = FAD + diphosphate [RHEA:17237]
  riboflavin + ATP = FMN + ADP + H(+) [RHEA:14357]

Pathway: FAD biosynthesis (cofactor biosynthesis) in Emergencia timonensis.
